One subsystem of EMBL GEMs Zimmermannella alba NBRC 15616, a genome-scale metabolic model of Zimmermannella alba NBRC 15616: 13 reactions and 16 genes.
The model file names no subsystems; reactions are grouped by the subsystem or pathway that their identifiers have in BiGG, VMH, KEGG or MetaCyc, so a group may be only a fragment of its pathway.

- Coenzyme A + S Succinyldihydrolipoamide → Succinyl-CoA + Dihydrolipoamide in the cytosol. Oxoglutarate dehydrogenase (dihydrolipoamide S-succinyltransferase) (EC 2.3.1.61), encoded by WP_066078851.1.
- ATP + Coenzyme A + Succinate ⇌ ADP + Phosphate + Succinyl-CoA in the cytosol. Succinyl-CoA synthetase (ADP-forming) (EC 6.2.1.5), encoded by WP_066082433.1 and WP_066082435.1.
- 2-Demethylmenaquinol 8 + Fumarate → 2-Demethylmenaquinone 8 + Succinate in the cytosol. Fumarate reductase (EC 1.3.99.1), encoded by WP_066079440.1 and WP_066079444.1 and WP_066079447.1 and WP_066079856.1.
- Fumarate + H2O ⇌ L-Malate in the cytosol. Fumarase (EC 4.2.1.2), encoded by WP_066078059.1.
- L-Malate + Nicotinamide adenine dinucleotide ⇌ H+ + Nicotinamide adenine dinucleotide - reduced + Oxaloacetate in the cytosol. Malate dehydrogenase (EC 1.1.1.37), encoded by WP_066079194.1 or WP_066082225.1.
- Acetyl-CoA + H2O + Oxaloacetate → Citrate + Coenzyme A + H+ in the cytosol. Citrate synthase (EC 2.3.3.3), encoded by WP_083522938.1.
- Citrate ⇌ Isocitrate in the cytosol. Aconitase (EC 4.2.1.3), encoded by WP_066078900.1.
- Isocitrate + Nicotinamide adenine dinucleotide phosphate ⇌ 2-Oxoglutarate + CO2 + Nicotinamide adenine dinucleotide phosphate - reduced in the cytosol. Isocitrate dehydrogenase (NADP) (EC 1.1.1.42), encoded by WP_066078188.1.
- 2-Oxoglutarate + H+ → CO2 + Succinic semialdehyde in the cytosol. 2 oxoglutarate decarboxylase (EC 4.1.1.71), encoded by WP_066079295.1 or WP_066081816.1.
- L-Malate + Ubiquinone-8 → Oxaloacetate + Ubiquinol-8 in the cytosol. Malate dehydrogenase (ubiquinone 8 as acceptor), encoded by WP_083523215.1.
- L-Malate + Menaquinone 8 → Menaquinol 8 + Oxaloacetate in the cytosol. Malate dehydrogenase (menaquinone 8 as acceptor), encoded by WP_083523215.1.
- Fumarate + Menaquinol 8 → Menaquinone 8 + Succinate in the cytosol. Fumarate reductase, encoded by WP_066079440.1 and WP_066079444.1 and WP_066079447.1 and WP_066079856.1.
- Flavin adenine dinucleotide reduced + Fumarate → Flavin adenine dinucleotide oxidized + Succinate in the cytosol. Succinate dehydrogenase (EC 1.3.5.1), encoded by WP_066079440.1 and WP_066079444.1 and WP_066079447.1 and WP_066079856.1.

Subsystem: Citric Acid Cycle